Pathway: Non-homologous end-joining - Electrophorus electricus (electric eel)
KEGG pathway eee03450
Organism: Electrophorus electricus (electric eel) (Eukaryotes > Animals > Fishes > Gymnotiformes)
Genes are placed on KEGG's reference pathway by orthology. The organism may not use every step.
Class: Genetic Information Processing > Replication and repair

Nonhomologous end joining (NHEJ) eliminates DNA double-strand breaks (DSBs) by direct ligation. NHEJ involves binding of the KU heterodimer to double-stranded DNA ends, recruitment of DNA-PKcs (MRX complex in yeast), processing of ends, and recruitment of the DNA ligase IV (LIG4)-XRCC4 complex, which brings about ligation. A recent study shows that bacteria accomplish NHEJ using just two proteins (Ku and DNA ligase), whereas eukaryotes require many factors. NHEJ repairs DSBs at all stages of the cell cycle, bringing about the ligation of two DNA DSBs without the need for sequence homology, and so is error-prone.

Genes:
- xrcc6 (113574805): X-ray repair cross-complementing protein 6 [K10884]
- fen1 (113575647): flap endonuclease 1 [K04799; EC 3.1.-.-]
- poll (113577002): LOW QUALITY PROTEIN: DNA polymerase lambda [K03512; EC 2.7.7.7, 4.2.99.-]
- xrcc5 (113577964): X-ray repair cross-complementing protein 5 isoform X1 [K10885]
- lig4 (113578526): DNA ligase 4 [K10777; EC 6.5.1.1]
- mre11a (113578987): double-strand break repair protein MRE11 [K10865]
- nhej1 (113579643): non-homologous end-joining factor 1 [K10980]
- dntt (113579896): DNA nucleotidylexotransferase isoform X1 [K00977; EC 2.7.7.31]
- prkdc (113583195): DNA-dependent protein kinase catalytic subunit isoform X1 [K06642; EC 2.7.11.1]
- polm (113583796): DNA-directed DNA/RNA polymerase mu isoform X1 [K03513; EC 2.7.7.7]
- dclre1c (113584415): protein artemis [K10887; EC 3.1.-.-]
- rad50 (113585516): DNA repair protein RAD50 [K10866; EC 3.6.-.-]
- zgc:110269 (113590030): flap endonuclease-1 [K04799; EC 3.1.-.-]
- xrcc4 (113590882): DNA repair protein XRCC4 isoform X1 [K10886]
